Organism: Amazona collaria. Proteins placed by automatic annotation (unreviewed entries).

Member: succinate-semialdehyde dehydrogenase (NAD(+)) (EC 1.2.1.24); succinate-semialdehyde dehydrogenase [NAD(P)(+)] (EC 1.2.1.16). Genes: ENSACOG00000002584.1 (A0A8B9F333)
  succinate semialdehyde + NAD(+) + H2O = succinate + NADH + 2 H(+) [RHEA:13217]

Pathway: 4-aminobutanoate degradation (amino-acid degradation) in Amazona collaria.
